# Carubv10020776m.g targets

Organism: Capsella rubella
Source: PlantRegMap
Method: promoter scan with the factor's binding motif, no further support

Genes with the motif in their promoter (217):
Carubv10025126m.g, Carubv10009817m.g, Carubv10017472m.g, Carubv10012443m.g, Carubv10013331m.g, Carubv10021207m.g, Carubv10015756m.g, Carubv10011388m.g, Carubv10022805m.g, Carubv10026602m.g, Carubv10025418m.g, Carubv10013956m.g, Carubv10009053m.g, Carubv10008598m.g, Carubv10016912m.g, Carubv10025239m.g, Carubv10028182m.g, Carubv10027476m.g, Carubv10003143m.g, Carubv10018354m.g, Carubv10012601m.g, Carubv10014743m.g, Carubv10004786m.g, Carubv10016995m.g, Carubv10022872m.g,
Carubv10018561m.g, Carubv10008094m.g, Carubv10015788m.g, Carubv10003537m.g, Carubv10028421m.g, Carubv10004799m.g, Carubv10023029m.g, Carubv10008589m.g, Carubv10003876m.g, Carubv10016216m.g, Carubv10022891m.g, Carubv10008787m.g, Carubv10011137m.g, Carubv10016627m.g, Carubv10020856m.g, Carubv10010352m.g, Carubv10009284m.g, Carubv10011695m.g, Carubv10016956m.g, Carubv10018898m.g, Carubv10011219m.g, Carubv10022783m.g, Carubv10026008m.g, Carubv10012520m.g, Carubv10006875m.g,
Carubv10012629m.g, Carubv10012827m.g, Carubv10021886m.g, Carubv10016886m.g, Carubv10000898m.g, Carubv10006640m.g, Carubv10019331m.g, Carubv10021437m.g, Carubv10012934m.g, Carubv10004035m.g, Carubv10019813m.g, Carubv10017127m.g, Carubv10000790m.g, Carubv10022626m.g, Carubv10002636m.g, Carubv10017156m.g, Carubv10012460m.g, Carubv10017899m.g, Carubv10026976m.g, Carubv10012421m.g, Carubv10011048m.g, Carubv10000528m.g, Carubv10020682m.g, Carubv10026413m.g, Carubv10006576m.g,
Carubv10026589m.g, Carubv10010469m.g, Carubv10026817m.g, Carubv10011765m.g, Carubv10014278m.g, Carubv10010544m.g, Carubv10009034m.g, Carubv10014966m.g, Carubv10006462m.g, Carubv10016030m.g, Carubv10026328m.g, Carubv10024034m.g, Carubv10002978m.g, Carubv10008162m.g, Carubv10005647m.g, Carubv10010936m.g, Carubv10019264m.g, Carubv10016408m.g, Carubv10005531m.g, Carubv10018913m.g, Carubv10004355m.g, Carubv10000974m.g, Carubv10013927m.g, Carubv10015441m.g, Carubv10022214m.g,
Carubv10007133m.g, Carubv10004121m.g, Carubv10014377m.g, Carubv10017835m.g, Carubv10008166m.g, Carubv10022833m.g, Carubv10015320m.g, Carubv10014618m.g, Carubv10022036m.g, Carubv10009342m.g, Carubv10016393m.g, Carubv10024008m.g, Carubv10006470m.g, Carubv10025258m.g, Carubv10015816m.g, Carubv10008198m.g, Carubv10025462m.g, Carubv10000434m.g, Carubv10007871m.g, Carubv10011245m.g, Carubv10019007m.g, Carubv10016950m.g, Carubv10021550m.g, Carubv10007499m.g, Carubv10020700m.g,
Carubv10014563m.g, Carubv10005158m.g, Carubv10022094m.g, Carubv10015017m.g, Carubv10013919m.g, Carubv10002498m.g, Carubv10003014m.g, Carubv10025032m.g, Carubv10022566m.g, Carubv10002925m.g, Carubv10020553m.g, Carubv10001725m.g, Carubv10026124m.g, Carubv10016185m.g, Carubv10023275m.g, Carubv10011136m.g, Carubv10016759m.g, Carubv10018506m.g, Carubv10020902m.g, Carubv10011769m.g, Carubv10004804m.g, Carubv10026450m.g, Carubv10017580m.g, Carubv10023531m.g, Carubv10011480m.g,
Carubv10028247m.g, Carubv10000942m.g, Carubv10012441m.g, Carubv10015036m.g, Carubv10006959m.g, Carubv10008762m.g, Carubv10024131m.g, Carubv10010859m.g, Carubv10018454m.g, Carubv10017693m.g, Carubv10012726m.g, Carubv10011565m.g, Carubv10019164m.g, Carubv10011062m.g, Carubv10017453m.g, Carubv10000886m.g, Carubv10004795m.g, Carubv10015482m.g, Carubv10015037m.g, Carubv10019506m.g, Carubv10003328m.g, Carubv10022010m.g, Carubv10026441m.g, Carubv10010270m.g, Carubv10012241m.g,
Carubv10008713m.g, Carubv10014019m.g, Carubv10028000m.g, Carubv10009206m.g, Carubv10000599m.g, Carubv10027321m.g, Carubv10022516m.g, Carubv10020111m.g, Carubv10022485m.g, Carubv10009713m.g, Carubv10006964m.g, Carubv10028099m.g, Carubv10019235m.g, Carubv10015822m.g, Carubv10022054m.g, Carubv10018451m.g, Carubv10014943m.g, Carubv10010275m.g, Carubv10012343m.g, Carubv10012450m.g, Carubv10005013m.g, Carubv10028218m.g, Carubv10027525m.g, Carubv10005018m.g, Carubv10004480m.g,
Carubv10012144m.g, Carubv10005545m.g, Carubv10021603m.g, Carubv10010267m.g, Carubv10002771m.g, Carubv10021990m.g, Carubv10028334m.g, Carubv10000176m.g, Carubv10018344m.g, Carubv10020543m.g, Carubv10028579m.g, Carubv10004008m.g, Carubv10021389m.g, Carubv10015030m.g, Carubv10022769m.g, Carubv10018332m.g, Carubv10019398m.g
